Galactose metabolism in Mycobacterium bourgelatii

Class: Carbohydrate metabolism. Proteins placed by automatic annotation (unreviewed entries).

Member: UDP-glucose--hexose-1-phosphate uridylyltransferase (EC 2.7.7.12). Genes: galT (MBOU_05170, A0A7I9YIH1)
  alpha-D-galactose 1-phosphate + UDP-alpha-D-glucose = alpha-D-glucose 1-phosphate + UDP-alpha-D-galactose [RHEA:13989]
